Lysine biosynthesis - Streptomyces okerensis
KEGG pathway soke00300
Organism: Streptomyces okerensis (Prokaryotes > Bacteria > Actinomycetota > Streptomyces)
Derived from the reference map by orthology, which does not show that the pathway is active here.
Only part of this genome's gene assignments is listed here.
Class: Metabolism > Amino acid metabolism

Lysine biosynthesis, succinyl-DAP pathway, aspartate => lysine (module M00016, complete in this genome)
1. L-Aspartate => 4-Phospho-L-aspartate. ATP + L-Aspartate <=> ADP + 4-Phospho-L-aspartate (R00480, EC 2.7.2.4). Catalysed by aspartate kinase: ACE1N8_18700.
2. 4-Phospho-L-aspartate => L-Aspartate 4-semialdehyde. L-Aspartate 4-semialdehyde + Orthophosphate + NADP+ <=> 4-Phospho-L-aspartate + NADPH + H+ (R02291, EC 1.2.1.11). Catalysed by aspartate-semialdehyde dehydrogenase: ACE1N8_18705.
3. L-Aspartate 4-semialdehyde => (2S,4S)-4-Hydroxy-2,3,4,5-tetrahydrodipicolinate. L-Aspartate 4-semialdehyde + Pyruvate <=> (2S,4S)-4-Hydroxy-2,3,4,5-tetrahydrodipicolinate + H2O (R10147, EC 4.3.3.7). Catalysed by 4-hydroxy-tetrahydrodipicolinate synthase: ACE1N8_29900.
4. (2S,4S)-4-Hydroxy-2,3,4,5-tetrahydrodipicolinate => 2,3,4,5-Tetrahydrodipicolinate. 2,3,4,5-Tetrahydrodipicolinate + NAD+ + H2O <=> (2S,4S)-4-Hydroxy-2,3,4,5-tetrahydrodipicolinate + NADH + H+ (R04198, EC 1.17.1.8). Catalysed by 4-hydroxy-tetrahydrodipicolinate reductase: dapB (ACE1N8_26350). Alternatively: 2,3,4,5-Tetrahydrodipicolinate + NADP+ + H2O <=> (2S,4S)-4-Hydroxy-2,3,4,5-tetrahydrodipicolinate + NADPH + H+ (R04199, EC 1.17.1.8). Catalysed by 4-hydroxy-tetrahydrodipicolinate reductase: dapB.
5. 2,3,4,5-Tetrahydrodipicolinate => N-Succinyl-2-L-amino-6-oxoheptanedioate. Succinyl-CoA + 2,3,4,5-Tetrahydrodipicolinate + H2O <=> CoA + N-Succinyl-2-L-amino-6-oxoheptanedioate (R04365, EC 2.3.1.117). Catalysed by 2,3,4,5-tetrahydropyridine-2,6-dicarboxylate N-succinyltransferase: dapD (ACE1N8_08160).
6. N-Succinyl-2-L-amino-6-oxoheptanedioate <=> N-Succinyl-LL-2,6-diaminoheptanedioate. N-Succinyl-LL-2,6-diaminoheptanedioate + 2-Oxoglutarate <=> N-Succinyl-2-L-amino-6-oxoheptanedioate + L-Glutamate (R04475, EC 2.6.1.17). Catalysed by N-succinyldiaminopimelate aminotransferase: ACE1N8_18510.
7. N-Succinyl-LL-2,6-diaminoheptanedioate => LL-2,6-Diaminoheptanedioate. N-Succinyl-LL-2,6-diaminoheptanedioate + H2O <=> Succinate + LL-2,6-Diaminoheptanedioate (R02734, EC 3.5.1.18). Catalysed by succinyl-diaminopimelate desuccinylase: dapE (ACE1N8_23120).
8. LL-2,6-Diaminoheptanedioate <=> meso-2,6-Diaminoheptanedioate (R02735, EC 5.1.1.7). Catalysed by diaminopimelate epimerase: dapF (ACE1N8_26620).
9. meso-2,6-Diaminoheptanedioate => L-Lysine. Reaction R00451.

Further reactions
- UDP-N-acetylmuramoyl-L-alanyl-gamma-D-glutamyl-meso-2,6-diaminopimelate => UDP-N-acetylmuramoyl-L-alanyl-D-glutamyl-6-carboxy-L-lysyl-D-alanyl-D-alanine. ATP + UDP-N-acetylmuramoyl-L-alanyl-gamma-D-glutamyl-meso-2,6-diaminopimelate + D-Alanyl-D-alanine <=> ADP + Orthophosphate + UDP-N-acetylmuramoyl-L-alanyl-D-glutamyl-6-carboxy-L-lysyl-D-alanyl-D-alanine (R04617, EC 6.3.2.10). Catalysed by UDP-N-acetylmuramoyl-tripeptide--D-alanyl-D-alanine ligase: murF (ACE1N8_09105).

Modules complete in this genome
- Lysine biosynthesis, succinyl-DAP pathway, aspartate => lysine (M00016)
